LOC107412221 targets
Ziziphus jujuba, PlantRegMap

Product: light-inducible protein CPRF2
Method: promoter motif matches that lie in conserved elements or pass the FunTFBS conservation filter

Targets with a functional binding site (FunTFBS) (46):
LOC107420220, LOC107423199, LOC107432165, LOC107426727, LOC107411883, LOC107435981, LOC107428241, LOC107405310, LOC107418917, LOC107421097, LOC107428312, LOC107423015, LOC107413196, LOC107424168, LOC107430085, LOC107415073, LOC107404747, LOC107425911, LOC107403959, LOC107428505, LOC107423481, LOC107422839, LOC107423713, LOC107429706, LOC107428503,
LOC107424811, LOC107422380, LOC107414179, LOC107422836, LOC107413930, TRNAM-CAU, LOC107420000, LOC107406203, LOC107403602, LOC107430554, LOC107417998, LOC107415036, LOC107427192, LOC107419396, LOC107424945, LOC107432220, LOC107430803, LOC107433563, LOC107420255, LOC107425312, LOC107426013

Targets with a motif in a conserved element (251):
LOC107420845, LOC107434026, LOC107421070, LOC107420761, LOC107405062, LOC107413755, LOC107429437, LOC107416807, LOC107404515, LOC107421047, LOC107413727, LOC107415566, LOC107413968, LOC107432355, LOC107426379, LOC107432380, LOC107416337, LOC107428003, LOC107417366, LOC107428831, LOC107427479, LOC107419698, LOC107422473, LOC107433847, LOC107427739,
LOC107429914, LOC107408013, LOC107425525, LOC107416999, LOC107435648, LOC107422616, LOC107420108, LOC107403470, LOC107405526, LOC107414861, LOC107410225, LOC107404749, LOC107421201, LOC107412947, LOC107405286, LOC107422590, LOC107414612, LOC107434077, LOC107405038, LOC107420419, LOC107403364, LOC107416554, LOC107403743, LOC107423392, LOC107423833,
LOC107420053, LOC107410562, LOC107422643, LOC107406026, LOC107419280, LOC107427662, LOC107425750, LOC107424276, LOC107429456, LOC107423993, LOC107412021, LOC107413660, LOC107420807, LOC107404829, LOC107417800, LOC107431727, LOC107434668, LOC107434277, LOC107420142, LOC107422341, LOC107433221, LOC107404772, LOC107433587, LOC107418115, LOC107405477,
LOC107416012, LOC107431637, LOC107406211, LOC107413346, LOC107423733, LOC107433593, LOC107428433, LOC107435148, LOC107421010, LOC107414089, LOC107417062, LOC107414022, LOC107427248, LOC107425025, LOC107405503, LOC107411057, LOC107411864, LOC107412713, LOC107426786, LOC107413112, LOC107421926, LOC107411014, LOC107421570, LOC107410284, LOC107435549,
LOC107431746, LOC107427741, LOC107417610, LOC107404242, LOC107416516, LOC107415576, LOC107407389, LOC107429394, LOC107415149, LOC107425027, LOC107413448, LOC107414567, LOC107416181, LOC107421995, LOC107431084, LOC107418534, LOC107425168, LOC107428711, LOC107423721, LOC107422617, LOC107434956, LOC107413107, LOC107425980, LOC107424675, LOC107418798,
LOC107430055, LOC107423308, LOC107413944, LOC107406509, LOC107404779, LOC107425830, LOC107406401, LOC107427085, LOC107418172, LOC107405573, LOC107413529, LOC107407746, LOC107419070, LOC107407473, LOC107411261, LOC107411967, LOC107432128, LOC107419173, LOC107403801, LOC107417809, LOC107420005, LOC107413728, LOC107413638, LOC107429277, LOC107435651,
LOC107432745, LOC107413369, LOC107432330, LOC107433858, LOC107426740, LOC107434626, LOC107433273, LOC107412846, LOC107427331, LOC107405849, LOC107409998, LOC107424599, LOC107430387, LOC107403892, LOC107427357, LOC107433329, LOC107427577, LOC107434450, LOC107428907, LOC107432189, LOC107414683, LOC107411766, LOC107410754, LOC107411779, LOC107427323,
LOC107429283, LOC107428478, LOC107423055, LOC107417069, LOC107417989, TRNAH-GUG, LOC107404304, LOC107424335, LOC107416539, LOC107435610, LOC107425894, LOC107417565, LOC107422963, LOC107425802, LOC107420499, LOC107430212, LOC107407876, LOC107412780, LOC107424581, LOC107422472, LOC107435238, LOC107432392, LOC107434809, LOC107413377, LOC107412612,
LOC107411162, LOC107434878, LOC107404190, LOC107419936, LOC107421353, LOC107432796, LOC107419004, LOC107432195, LOC107423108, LOC107413969, LOC107411855, LOC107407364, LOC107425989, LOC107430869, LOC107403443, LOC107431688, LOC107405759, LOC107426563, LOC107420489, LOC107423171, LOC107424020, LOC107420519, LOC107415193, LOC107426569, LOC107421690,
LOC107433605, LOC107430632, LOC107403721, LOC107413573, LOC107415489, LOC107423141, LOC107425379, LOC107428853, LOC107410828, LOC107424836, LOC107414572, LOC107418252, LOC107424725, LOC107415212, LOC107429933, LOC107418041, LOC107420715, LOC107430937, LOC107431775, LOC107434378, LOC107425555, LOC107410839, LOC107414074, LOC107411166, LOC107423224,
LOC107412530
